Valine, leucine and isoleucine biosynthesis in Apis mellifera
Subsystem of Path2Models BMID000000141455, a genome-scale metabolic model of Apis mellifera. It holds 7 reactions and 2 genes.
The model assigns no subsystems; reactions are grouped by the KEGG pathway of their KEGG reaction, so a group may be only a fragment of its pathway. Arrows are two-way because the pipeline did not curate directions.

reaction | equation | compartment | EC | gene rule | PMID
MNXR5058_i: L-threonine ammonia-lyase (2-oxobutanoate-forming) | NH4(+) + 2-oxobutanoate ⇌ L-threonine zwitterion | intracellular | 4.3.1.19 | LOC552523 | -
MNXR5732_i: L-leucine:NAD+ oxidoreductase (deaminating) | H(+) + NADH(2-) + NH4(+) + 4-methyl-2-oxopentanoate ⇌ L-leucine zwitterion + H2O + NAD(+) | intracellular | 1.4.1.9 | Bcat | -
MNXR31792_i: L-Leucine:2-oxoglutarate aminotransferase | 4-methyl-2-oxopentanoate + L-glutamate ⇌ L-leucine zwitterion + 2-oxoglutarate | intracellular | 2.6.1.42, 2.6.1.6, 2.6.1.67 | Bcat | -
MNXR32586_i: L-Valine:2-oxoglutarate aminotransferase | 3-methyl-2-oxobutanoate + L-glutamate ⇌ L-valine zwitterion + 2-oxoglutarate | intracellular | 2.6.1.42, 2.6.1.6 | Bcat | -
MNXR31743_i: L-Isoleucine:2-oxoglutarate aminotransferase | 2-oxoglutarate + L-isoleucine zwitterion ⇌ (S)-3-methyl-2-oxovalerate + L-glutamate | intracellular | 2.6.1.42, 2.6.1.67 | Bcat | -
MNXR5342_i: L-Valine:pyruvate aminotransferase | 3-methyl-2-oxobutanoate + L-alanine zwitterion ⇌ L-valine zwitterion + pyruvate | intracellular | 2.6.1.66 | Bcat | -
MNXR14818_i: L-Valine:NAD+ oxidoreductase(deaminating) | H(+) + NADH(2-) + NH4(+) + 3-methyl-2-oxobutanoate ⇌ L-valine zwitterion + H2O + NAD(+) | intracellular | 1.4.1.23, 1.4.1.9 | Bcat | -